Thiamine diphosphate biosynthesis in Peptoniphilus faecalis

Class: Cofactor biosynthesis. Proteins placed by automatic annotation (unreviewed entries).

Member: tRNA uracil 4-sulfurtransferase (EC 2.8.1.4). Genes: thiI (BIV18_02255, A0A1U7LYG1)
  [ThiI sulfur-carrier protein]-S-sulfanyl-L-cysteine + a uridine in tRNA + 2 reduced [2Fe-2S]-[ferredoxin] + ATP + H(+) = [ThiI sulfur-carrier protein]-L-cysteine + a 4-thiouridine in tRNA + 2 oxidized [2Fe-2S]-[ferredoxin] + AMP + diphosphate [RHEA:24176]
  [ThiS sulfur-carrier protein]-C-terminal Gly-Gly-AMP + S-sulfanyl-L-cysteinyl-[cysteine desulfurase] + AH2 = [ThiS sulfur-carrier protein]-C-terminal-Gly-aminoethanethioate + L-cysteinyl-[cysteine desulfurase] + A + AMP + 2 H(+) [RHEA:43340]
